Polypeptide chain elongation in Brettanomyces bruxellensis

Class: Protein biosynthesis. Proteins placed by automatic annotation (unreviewed entries).

Member. Genes: HEF3 (DEBR0S1_27358G, A0A7D9CVY8)
  ATP + H2O = ADP + phosphate + H(+) [RHEA:13065]
Other members. Genes: MEF1 (DEBR0S1_13828G, A0A7D9H1T5)
